UMP biosynthesis via de novo pathway in Streptomonospora salina

Class: Pyrimidine metabolism. Proteins placed by automatic annotation (unreviewed entries).

Sub-pathway: (S)-dihydroorotate from bicarbonate
Step 1 of 3: carbamoyl-phosphate synthase (glutamine-hydrolyzing) (EC 6.3.5.5); glutaminase (EC 3.5.1.2). Genes: carA (HNR25_000553, A0A841E271)
  hydrogencarbonate + L-glutamine + 2 ATP + H2O = carbamoyl phosphate + L-glutamate + 2 ADP + phosphate + 2 H(+) [RHEA:18633]
  L-glutamine + H2O = L-glutamate + NH4(+) [RHEA:15889]
Step 1 of 3: carbamoyl-phosphate synthase (glutamine-hydrolyzing) (EC 6.3.5.5); carbamoyl-phosphate synthase (ammonia) (EC 6.3.4.16). Genes: carB (HNR25_000552, A0A841EBG7)
  hydrogencarbonate + L-glutamine + 2 ATP + H2O = carbamoyl phosphate + L-glutamate + 2 ADP + phosphate + 2 H(+) [RHEA:18633]
  hydrogencarbonate + NH4(+) + 2 ATP = carbamoyl phosphate + 2 ADP + phosphate + 2 H(+) [RHEA:18029]
Step 2 of 3: aspartate carbamoyltransferase (EC 2.1.3.2). Genes: pyrB (HNR25_000555, A0A841E2W3)
  carbamoyl phosphate + L-aspartate = N-carbamoyl-L-aspartate + phosphate + H(+) [RHEA:20013]
Step 3 of 3: dihydroorotase (EC 3.5.2.3). Genes: pyrC (HNR25_000554, A0A841E6P0)
  (S)-dihydroorotate + H2O = N-carbamoyl-L-aspartate + H(+) [RHEA:24296]

Sub-pathway: orotate from (S)-dihydroorotate (quinone route)
Step 1 of 1: dihydroorotate dehydrogenase (quinone) (EC 1.3.5.2). Genes: pyrD (HNR25_004279, A0A841EI84)
  (S)-dihydroorotate + a quinone = orotate + a quinol [RHEA:30187]

Sub-pathway: UMP from orotate
Step 1 of 2: orotate phosphoribosyltransferase (EC 2.4.2.10). Genes: pyrE (HNR25_002304, A0A841EBV8)
  orotidine 5'-phosphate + diphosphate = orotate + 5-phospho-alpha-D-ribose 1-diphosphate [RHEA:10380]
Step 2 of 2: orotidine-5'-phosphate decarboxylase (EC 4.1.1.23). Genes: pyrF (HNR25_000549, A0A841E6J5)
  orotidine 5'-phosphate + H(+) = UMP + CO2 [RHEA:11596]

Not placed at a step:
Member. Genes: pyrD (HNR25_000550, A0A841E666)
  (S)-dihydroorotate + A = orotate + AH2 [RHEA:18073]
